# Arginine biosynthesis - Halosquirtibacter xylanolyticus
KEGG pathway hxy00220
Organism: Halosquirtibacter xylanolyticus (Prokaryotes > Bacteria > Bacteroidota > Halosquirtibacter)
Genes are placed on KEGG's reference pathway by orthology. The organism may not use every step.
Only part of this genome's gene assignments is listed here.
Class: Metabolism > Amino acid metabolism

[Ornithine-ammonia cycle (module M00978, partly present)]
Step 1: Ammonia => L-Glutamine. ATP + L-Glutamate + Ammonia <=> ADP + Orthophosphate + L-Glutamine (R00253, EC 6.3.1.2). Catalysed by glutamine synthetase: K5X82_09580.
Step 2: L-Glutamine => Carbamoyl phosphate. 2 ATP + L-Glutamine + HCO3- + H2O <=> 2 ADP + Orthophosphate + L-Glutamate + Carbamoyl phosphate (R00575, EC 6.3.5.5). Catalysed by carbamoyl-phosphate synthase large subunit: carB (K5X82_08350); carbamoyl-phosphate synthase small subunit: carA (K5X82_08355).
Step 3: Carbamoyl phosphate => L-Citrulline. Carbamoyl phosphate + L-Ornithine <=> Orthophosphate + L-Citrulline (R01398, EC 2.1.3.3). Catalysed by ornithine carbamoyltransferase: argF (K5X82_17405).
Step 4: L-Citrulline => N-(L-Arginino)succinate. Reaction R01954.
Step 5: N-(L-Arginino)succinate => L-Arginine. N-(L-Arginino)succinate <=> Fumarate + L-Arginine (R01086, EC 4.3.2.1). Catalysed by argininosuccinate lyase: argH (K5X82_07945).
Step 6: L-Arginine => CO2 + Ammonia. Reaction R13308.

[Ornithine biosynthesis, glutamate => ornithine (module M00028, partly present)]
Step 1: L-Glutamate => N-Acetyl-L-glutamate. Reaction R00259.
Step 2: N-Acetyl-L-glutamate => N-Acetyl-L-glutamate 5-phosphate. ATP + N-Acetyl-L-glutamate <=> ADP + N-Acetyl-L-glutamate 5-phosphate (R02649, EC 2.7.2.8). Catalysed by acetylglutamate kinase: argB (K5X82_08410).
Step 3: N-Acetyl-L-glutamate 5-phosphate => N-Acetyl-L-glutamate 5-semialdehyde. N-Acetyl-L-glutamate 5-semialdehyde + Orthophosphate + NADP+ <=> N-Acetyl-L-glutamate 5-phosphate + NADPH + H+ (R03443, EC 1.2.1.38). Catalysed by N-acetyl-gamma-glutamyl-phosphate reductase: argC (K5X82_08375).
Step 4: N-Acetyl-L-glutamate 5-semialdehyde => N-Acetylornithine. Reaction R02283.
Step 5: N-Acetylornithine => L-Ornithine. N-Acetylornithine + H2O <=> Acetate + L-Ornithine (R00669, EC 3.5.1.16). Catalysed by acetylornithine deacetylase: K5X82_08415.

[Further reactions]
N-Acetyl-L-citrulline => L-Citrulline. N-Acetyl-L-citrulline + H2O <=> Acetate + L-Citrulline (R09107, EC 3.5.1.16). Catalysed by acetylornithine deacetylase: K5X82_08415.
L-Glutamate <=> Ammonia. L-Glutamate + NADP+ + H2O <=> 2-Oxoglutarate + Ammonia + NADPH + H+ (R00248, EC 1.4.1.4). Catalysed by glutamate dehydrogenase (NADP+): gdhA (K5X82_13845).
L-Arginine <=> L-Citrulline. L-Arginine + H2O <=> L-Citrulline + Ammonia (R00552, EC 3.5.3.6). Catalysed by arginine deiminase: K5X82_14805.
L-Glutamine => Ammonia. L-Glutamine + H2O <=> L-Glutamate + Ammonia (R00256, EC 6.3.5.5). Catalysed by carbamoyl-phosphate synthase large subunit: carB; carbamoyl-phosphate synthase small subunit: carA.
